DNA replication in Pseudalgibacter alginicilyticus

Class: Genetic information processing. Proteins placed by automatic annotation (unreviewed entries).

Member: ribonucleoside-diphosphate reductase (EC 1.17.4.1). Genes: APS56_09375 (A0A0P0CGL2)
  a 2'-deoxyribonucleoside 5'-diphosphate + [thioredoxin]-disulfide + H2O = a ribonucleoside 5'-diphosphate + [thioredoxin]-dithiol [RHEA:23252]
Other members. Genes: APS56_09380 (A0A0P0CXM5)
